# O-Antigen repeat unit biosynthesis - Corynebacterium choanae
KEGG pathway ccho00542
Organism: Corynebacterium choanae (Prokaryotes > Bacteria > Actinomycetota > Corynebacterium)
Genes are placed on KEGG's reference pathway by orthology. The organism may not use every step.
Class: Metabolism > Glycan biosynthesis and metabolism

[Genes]
wecA (CCHOA_04565): Decaprenyl-phosphate N-acetylglucosaminephosphotransferase [K02851; EC 2.7.8.33, 2.7.8.35]
